Organism: Panicum hallii
Source: PhalliiCyc enzyme list, placed on PMN pathways by enzyme name (computationally predicted pathway/genome database)

Reactions in order:
1. L-glutamate + ATP => γ-L-glutamyl 5-phosphate + ADP (EC 2.7.2.11)
   enzyme: glutamate 5-kinase, encoded by Pahal.3G255400, Pahal.5G090600
2. γ-L-glutamyl 5-phosphate + NADPH + H+ => L-glutamate 5-semialdehyde + phosphate + NADP+ (EC 1.2.1.41)
   enzyme: glutamate-5-semialdehyde dehydrogenase, encoded by Pahal.3G255400, Pahal.5G090600
3. L-ornithine + 2-oxoglutarate => L-glutamate + L-glutamate 5-semialdehyde (EC 2.6.1.13)
   enzyme: ornithine aminotransferase, encoded by Pahal.9G154200
4. L-glutamate 5-semialdehyde <=> H+ + H2O + (S)-1-pyrroline-5-carboxylate (spontaneous)
   follows step 2
5. (S)-1-pyrroline-5-carboxylate + NAD(P)H + 2 H+ => L-proline + NAD(P)+ (EC 1.5.1.2)
   enzyme: pyrroline-5-carboxylate reductase, encoded by Pahal.5G021000, Pahal.8G152100

Genes (5): Pahal.3G255400, Pahal.5G090600, Pahal.9G154200, Pahal.5G021000, Pahal.8G152100

This is the pathway L-proline biosynthesis III

Identifier: PWY-3341
Pathway class: L-proline Biosynthesis
Evidence in the reference record: experimental
References: PMID 8022935, 1384052, 9576796, 8103048, 15032841, 12602867, 14742440

Summary (from the reference record of this pathway):
In addition to be a major constituent of proteins, proline also acts as an osmotic protectant in bacteria, plants and animals that are under osmotic stress. In Arabidopsis, proline can account for up to 20% of the free amino acid pool after salt stress[PMID 8022935]. There are two alternative routes in proline biosynthesis in higher plants: the ornithine and the glutamate pathways. It is also known that, as in plants, both ornithine and glutamate are precursors of proline biosynthesis in microorganisms and mammals. The plant glutamate pathway differs from that in bacteria and human. In bacteria and human, the conversion of glutamate to glutamate-5-semialdehyde (GSA) is catalyzed by two enzymes via two consecutive reactions, whereas, in higher plants the conversion is catalyzed by a bi-functional enzyme in a single reaction[PMID 1384052]. Many research activities have been devoted to understand the relative contributions of the two alternative pathways to the increased proline accumulations under stress. Measurement of free proline content and gene expression and enzyme activity levels from salt-stress treated plants[PMID 9576796] showed that in young Arabidopsis plants, both the ornithine and the glutamate pathways contribute to the increase of proline level during osmotic stress, whereas, in adult plants, only the glutamate pathway plays an important role in proline accumulation. The decreased ornithine aminotransferase (OAT) and increased pyrroline-5-carboxylate synthetase (P5CS) transcripts level in salt-stressed month bean plants suggested that the glutamate pathway is the major contributor in proline accumulation upon osmotic stress[PMID 8103048]. The same study also found that the glutamate pathway is upregulated under nitrogen limitation, whereas, the ornithine pathway is prominent under high nitrogen input. Studies of transcripts level of P5CS and OAT and their correlations with the free proline content in Medicago, however, suggested that both the ornithine and the glutamate pathways contribute to the osmotic stress-induced proline accumulation[PMID 15032841]. Abscisic acid (ABA) and salt stress stimulate proline biosynthesis in plants[PMID 12602867]. On the other hand, phospholipase D (PLD) was shown a negative regulator of proline biosynthesis in Arabidopsis thaliana[PMID 14742440]. The first reaction catalyzed by P5CS is the rate-limiting step. P5CS is primarily regulated at the transcriptional level[PMID 9351242].
